Gut microbiome atlas model msp_0235: Lysine biosynthesis
Organism: unclassified Bacteroides (metagenomic species pangenome msp_0235)
15 reactions.
The model file names no subsystems; reactions are grouped by the subsystem or pathway that their identifiers have in BiGG, VMH, KEGG or MetaCyc, so a group may be only a fragment of its pathway.

1. L-2-Aminoadipate:2-oxoglutarate aminotransferase, EC 2.6.1.39
   2-Oxoglutarate + L-2-Aminoadipate <=> L-Glutamate + 2-Oxoadipate  (cytosol)

2. Acetyl-L,L-diaminopimelate aminotransferase, EC 2.6.1.-
   2-Oxoglutarate + N-acetyl-LL-2,6-diaminopimelate <=> L-Glutamate + L-2-Acetamido-6-oxopimelate  (cytosol)

3. N-Succinyl-L-2,6-diaminoheptanedioate:2-ocoglytarate, EC 2.6.1.17
   2-Oxoglutarate + N-Succinyl-L-2,6-diaminopimelate <=> L-Glutamate + N-Succinyl-L-2-amino-6-oxopimelate  (cytosol)

4. Acetyl-CoA:L-2,3,4,5-tetrahydrodipicolinate N2-acetyltransferase, EC 2.3.1.89
   H2O + Acetyl-CoA + tetrahydrodipicolinate <=> CoA + L-2-Acetamido-6-oxopimelate  (cytosol)

5. N6-Acetyl-LL-2,6-diaminoheptanedioate amidohydrolase, EC 3.5.1.47
   H2O + N-acetyl-LL-2,6-diaminopimelate => Acetate + LL-2,6-Diaminopimelate  (cytosol)

6. N-Succinyl-LL-2,6-diaminoheptanedioate amidohydrolase, EC 3.5.1.18
   H2O + N-Succinyl-L-2,6-diaminopimelate <=> Succinate + LL-2,6-Diaminopimelate  (cytosol)

7. LL-2,6-Diaminoheptanedioate 2-epimerase, EC 5.1.1.7
   LL-2,6-Diaminopimelate <=> meso-2,6-Diaminopimelate  (cytosol)

8. meso-2,6-Diaminoheptanedioate carboxy-lyase, EC 4.1.1.20
   H+ + meso-2,6-Diaminopimelate => CO2 + L-Lysine  (cytosol)

9. N6-(L-1,3-Dicarboxypropyl)-L-lysine:NAD+ oxidoreductase, EC 1.5.1.7
   NADH + 2-Oxoglutarate + L-Lysine + H+ => H2O + NAD + Saccharopine  (cytosol)

10. meso-2,6-diaminoheptanedioate:NADP+ oxidoreductase (deaminating), EC 1.4.1.16
   H2O + NADP + meso-2,6-Diaminopimelate <=> NADPH + NH3 + H+ + L-2-Amino-6-oxopimelate  (cytosol)

11. UDP-N-acetylmuramoyl-L-alanyl-D-glutamate:meso-2,6-, EC 6.3.2.13
   ATP + meso-2,6-Diaminopimelate + UDP-N-acetylmuramoyl-L-alanyl-D-glutamate => ADP + Phosphate + H+ + UDP-N-acetylmuramoyl-L-alanyl-D-gamma-glutamyl-meso-2-6-diaminopimelate  (cytosol)

12. UDP-N-acetylmuramoyl-L-alanyl-D-glutamyl-meso-2,6-, EC 6.3.2.10, 6.3.2.15
   ATP + Ala-Ala + UDP-N-acetylmuramoyl-L-alanyl-D-gamma-glutamyl-meso-2-6-diaminopimelate => ADP + Phosphate + H+ + UDP-N-acetylmuramoyl-L-alanyl-D-glutamyl-6-carboxy-L-lysyl-D-alanyl- D-alanine  (cytosol)

13. LL-2,6-diaminoheptanedioate:2-oxoglutarate aminotransferase, EC 2.6.1.83
   2-Oxoglutarate + LL-2,6-Diaminopimelate => H2O + L-Glutamate + H+ + tetrahydrodipicolinate  (cytosol)

14. 2,3,4,5-Tetrahydrodipicolinate:NAD+ oxidoreductase, EC 1.3.1.26
   NAD + tetrahydrodipicolinate <=> NADH + H+ + Dihydrodipicolinate  (cytosol)

15. 2,3,4,5-Tetrahydrodipicolinate:NADP+ oxidoreductase, EC 1.3.1.26
   NADP + tetrahydrodipicolinate <=> NADPH + H+ + Dihydrodipicolinate  (cytosol)